MapMan bin: RNA biosynthesis > organelle machinery > RNA polymerase activities > plastid-encoded RNA polymerase (PEP) complex > regulatory co-factor components > component TAC13
Species: Daucus carota
Database: MapMan bin assignment (PLAZA 5.0)
Identifier: 15.6.1.2.3.4
Parent bin: RNA biosynthesis > organelle machinery > RNA polymerase activities > plastid-encoded RNA polymerase (PEP) complex > regulatory co-factor components

Genes assigned to this bin (1):
- DCAR_010398
